Thymidylate biosynthesis in Jannaschia CCS1

Genome GCF_000013565.1 (Alphaproteobacteria); 4 of 7 orthologous groups present.

- Dcd, dCTP deaminase (COG0717; EC 3.5.4.13): JANN_RS09030 (WP_011454903.1, 361 aa)
- Dut, dUTP pyrophosphatase (dUTPase) (COG0756; EC 3.6.1.23): JANN_RS04625 (WP_011454033.1, 145 aa)
- ThyX, Thymidylate synthase, FAD-dependent (COG1351; EC 2.1.1.148): JANN_RS05540 (WP_044006395.1, 300 aa)
- Tmk, Thymidylate kinase (COG0125; EC 2.7.4.9): JANN_RS06500 (WP_011454401.1, 208 aa)
Not found in this genome: NrdD (COG1328), Dut2 (COG4508), ThyA (COG0207)
